A KEGG organism pathway
Organism: Salicibibacter cibarius (Prokaryotes > Bacteria > Bacilli > Salicibibacter)
Derived from the reference map by orthology, which does not show that the pathway is active here.

Genes
  mutS (HUG15_12580): DNA mismatch repair protein MutS [K03555]
  HUG15_17350: endonuclease MutS2 [K07456]
  mutL (HUG15_12575): DNA mismatch repair endonuclease MutL [K03572]
  HUG15_03990: ATP-binding domain-containing protein [K03657; EC 5.6.2.4]
  pcrA (HUG15_07045): DNA helicase PcrA [K03657; EC 5.6.2.4]
  HUG15_10375: exodeoxyribonuclease VII large subunit [K03601; EC 3.1.11.6]
  xseB (HUG15_10380): exodeoxyribonuclease VII small subunit [K03602; EC 3.1.11.6]
  recJ (HUG15_08845): single-stranded-DNA-specific exonuclease RecJ [K07462; EC 3.1.-.-]
  ssb (HUG15_22565): single-stranded DNA-binding protein [K03111]
  ssb (HUG15_21615): single-stranded DNA-binding protein [K03111]
  dnaE (HUG15_18075): DNA polymerase III subunit alpha [K02337; EC 2.7.7.7]
  HUG15_12800: PolC-type DNA polymerase III [K03763; EC 2.7.7.7]
  dnaN (HUG15_00010): DNA polymerase III subunit beta [K02338; EC 2.7.7.7]
  dnaX (HUG15_00455): DNA polymerase III subunit gamma/tau [K02343; EC 2.7.7.7]
  holA (HUG15_09655): DNA polymerase III subunit delta [K02340; EC 2.7.7.7]
  HUG15_00520: DNA polymerase III subunit delta' [K02341; EC 2.7.7.7]
  ligA (HUG15_07050): NAD-dependent DNA ligase LigA [K01972; EC 6.5.1.2]

Name of this pathway: Mismatch repair - Salicibibacter cibarius
KEGG pathway scia03430
Class: Genetic Information Processing > Replication and repair
